MapMan bin: Coenzyme metabolism > biotin biosynthesis > biotin:protein ligase
Species: Oryza sativa Kitaake
Database: MapMan bin assignment (PLAZA 5.0)
Identifier: 7.6.4
Parent bin: Coenzyme metabolism > biotin biosynthesis

Genes assigned to this bin (1):
- OsKitaake02g053100
